A KEGG organism pathway
Organism: Cordyceps militaris (Eukaryotes > Fungi > Ascomycetes > Sordariomycetes)
Derived from the reference map by orthology, which does not show that the pathway is active here.

Reaction sequence 1 (genes listed for only part of it):
(1) Lycopene => 3,4-Dehydrolycopene. Reaction R07518. No gene is listed for this step.
(2) 3,4-Dehydrolycopene => Torulene. Reaction R10508. No gene is listed for this step.
(3) Torulene => 4'-Apo-beta,psi-caroten-4'-al. Torulene + Oxygen <=> 4'-Apo-beta,psi-caroten-4'-al + 3-Methyl-2-butenal (R09782, EC 1.13.11.59). Catalysed by torulene dioxygenase: CCM_06728.
(4) 4'-Apo-beta,psi-caroten-4'-al => Neurosporaxanthin. 4'-Apo-beta,psi-caroten-4'-al + NAD+ + H2O <=> Neurosporaxanthin + NADH + H+ (R09783, EC 1.2.1.82). Catalysed by beta-apo-4'-carotenal oxygenase: CCM_09155.

This pathway is Carotenoid biosynthesis - Cordyceps militaris.
KEGG pathway cmt00906
Class: Metabolism > Metabolism of terpenoids and polyketides
